# Secondary metabolism > terpenoids > cycloartenol biosynthesis > squalene epoxidase

Organism: Digitaria exilis
Source: MapMan bin assignment (PLAZA 5.0)

Genes assigned to this bin (2):
- Dexi9B01G0041360
- Dexi9A01G0042230

Identifier: 9.1.5.2
Parent bin: Secondary metabolism > terpenoids > cycloartenol biosynthesis
